# RNA biosynthesis > RNA polymerase II-dependent transcription > transcription elongation > ELONGATOR transcription elongation complex

Organism: Selaginella moellendorffii
Source: MapMan bin assignment (PLAZA 5.0)

RNA biosynthesis > RNA polymerase II-dependent transcription > transcription elongation > ELONGATOR transcription elongation complex > component ELP1 (1):
- SMO352G0087

RNA biosynthesis > RNA polymerase II-dependent transcription > transcription elongation > ELONGATOR transcription elongation complex > component ELP2 (1):
- SMO364G0112

RNA biosynthesis > RNA polymerase II-dependent transcription > transcription elongation > ELONGATOR transcription elongation complex > component ELP3 (6):
- SMO137G0375
- SMO170G0003
- SMO170G0065
- SMO137G0131
- SMO137G0321
- SMO170G0001

RNA biosynthesis > RNA polymerase II-dependent transcription > transcription elongation > ELONGATOR transcription elongation complex > component ELP4 (1):
- SMO146G0066

RNA biosynthesis > RNA polymerase II-dependent transcription > transcription elongation > ELONGATOR transcription elongation complex > component ELP5 (2):
SMO009G0016 SMO351G0506

RNA biosynthesis > RNA polymerase II-dependent transcription > transcription elongation > ELONGATOR transcription elongation complex > component ELP6 (1):
- SMO347G0616

RNA biosynthesis > RNA polymerase II-dependent transcription > transcription elongation > ELONGATOR transcription elongation complex > associated regulatory component DRL1 (1):
- SMO115G0347

Identifier: 15.3.5.2
Parent bin: RNA biosynthesis > RNA polymerase II-dependent transcription > transcription elongation
Child terms with annotated genes: RNA biosynthesis > RNA polymerase II-dependent transcription > transcription elongation > ELONGATOR transcription elongation complex > component ELP1 (1); RNA biosynthesis > RNA polymerase II-dependent transcription > transcription elongation > ELONGATOR transcription elongation complex > component ELP2 (1); RNA biosynthesis > RNA polymerase II-dependent transcription > transcription elongation > ELONGATOR transcription elongation complex > component ELP3 (6); RNA biosynthesis > RNA polymerase II-dependent transcription > transcription elongation > ELONGATOR transcription elongation complex > component ELP4 (1); RNA biosynthesis > RNA polymerase II-dependent transcription > transcription elongation > ELONGATOR transcription elongation complex > component ELP5 (2); RNA biosynthesis > RNA polymerase II-dependent transcription > transcription elongation > ELONGATOR transcription elongation complex > component ELP6 (1); RNA biosynthesis > RNA polymerase II-dependent transcription > transcription elongation > ELONGATOR transcription elongation complex > associated regulatory component DRL1 (1)
